One subsystem of EMBL GEMs Robiginitomaculum antarcticum DSM 21748, a genome-scale metabolic model of Robiginitomaculum antarcticum DSM 21748: 8 reactions and 6 genes.
The model file names no subsystems; reactions are grouped by the subsystem or pathway that their identifiers have in BiGG, VMH, KEGG or MetaCyc, so a group may be only a fragment of its pathway.

reaction | equation | compartment | EC | gene rule | PMID
D Lysine2 oxoglutarate aminotransferase | 2-Oxoglutarate + D-Lysine <=> D-Glutamate + 6-Amino-2-oxohexanoate | cytosol | - | WP_017931643.1 | -
D Lysinepyruvate aminotransferase | Pyruvate + D-Lysine <=> D-Alanine + 6-Amino-2-oxohexanoate | cytosol | - | WP_017931643.1 | -
Lysine oxygenase | L-Lysine + O2 => CO2 + H+ + H2O + 5-Aminopentanamide | cytosol | 1.13.12.2 | - | -
APENTAMAH | H2O + 5-Aminopentanamide => 5-Aminopentanoate + Ammonia | cytosol | 3.5.1.30 | - | -
5-aminopentanoate:2-oxoglutarate aminotransferase | 2-Oxoglutarate + 5-Aminopentanoate <=> L-Glutamate + 5-Oxopentanoate | cytosol | 2.6.1.48 | - | -
Glutarate-semialdehyde:NAD+ oxidoreductase | H2O + NAD+ + 5-Oxopentanoate => 2 H+ + NADH + Glutarate | cytosol | 1.2.1.20 | WP_017930333.1 or WP_017931721.1 or WP_017932564.1 | -
Glutaryl-CoA synthetase | ATP + CoA + Glutarate => ADP + Phosphate + Glutaryl-CoA | cytosol | 6.2.1.6 | WP_017932594.1 | -
Glutaryl-CoA dehydrogenase (citosol) | FAD + H+ + Glutaryl-CoA => Crotonoyl-CoA + CO2 + FADH2 | cytosol | 1.3.99.7 | WP_017932615.1 | -

Genes: WP_017931643.1, WP_017932594.1, WP_017932615.1, WP_017930333.1, WP_017931721.1, WP_017932564.1

Subsystem: Lysine metabolism